Organism: Pseudooceanicola batsensis HTCC2597. Proteins placed by automatic annotation (unreviewed entries).

Sub-pathway: IMP from hypoxanthine
Step 1 of 1: hypoxanthine phosphoribosyltransferase (EC 2.4.2.8). Genes: OB2597_03062 (A3TXK6)
  IMP + diphosphate = hypoxanthine + 5-phospho-alpha-D-ribose 1-diphosphate [RHEA:17973]
  GMP + diphosphate = guanine + 5-phospho-alpha-D-ribose 1-diphosphate [RHEA:25424]

Pathway: IMP biosynthesis via salvage pathway (purine metabolism) in Pseudooceanicola batsensis HTCC2597.
